Organism: Faecalibacterium prausnitzii A2165, genome GCF_002734145.1 (Clostridia); 3 of 18 orthologous groups of one pathway present.

- VirB4, Type IV secretion system ATPase VirB4 (COG3451): CG447_RS00130 (WP_099357166.1, 800 aa), CG447_RS00370 (WP_005933620.1, 756 aa), CG447_RS02385 (WP_035394372.1, 809 aa), CG447_RS07165 (WP_005929911.1, 795 aa), CG447_RS08125 (WP_015542402.1, 809 aa), CG447_RS09475 (WP_005934789.1, 799 aa), CG447_RS13610 (WP_005930766.1, 790 aa)
- VirD4, Type IV secretion/DNA transfer system ATPase VirD4/TraG/TraD (COG3505): CG447_RS00230 (WP_099357169.1, 601 aa), CG447_RS00335 (WP_005933642.1, 617 aa), CG447_RS02195 (WP_005932510.1, 596 aa), CG447_RS07270 (WP_005929977.1, 585 aa), CG447_RS08100 (WP_005928544.1, 595 aa), CG447_RS09440 (WP_005934795.1, 589 aa), CG447_RS11540 (WP_099357284.1, 601 aa), CG447_RS13715 (WP_005930702.1, 479 aa)
- TraF, Type IV secretion/DNA transfer system protease TraF (COG4959): CG447_RS10955 (WP_005935166.1, 184 aa)
Not found in this genome: VirB1 (COG6031), VirB2 (COG3838), VirB3 (COG3702), VirB5 (COG6032), VirB6 (COG3704), VirB7 (COG6033), VirB8 (COG3736), VirB9 (COG3504), VirB10 (COG2948), VirB11 (COG0630), VirD2 (COG3843), VirJ (COG3946), TrbD (COG5268), TrbF (COG3701), TrbL (COG3846)

Pathway or system: Type IV secretion system.
